EMBL GEMs Streptomyces griseofuscus NRRL B 5429: Lipids
Organism: Streptomyces griseofuscus NRRL B 5429
6 reactions and 7 genes.
The model file names no subsystems; reactions are grouped by the subsystem or pathway that their identifiers have in BiGG, VMH, KEGG or MetaCyc, so a group may be only a fragment of its pathway.

1. Acetyl CoA C acyltransferase  decanoyl CoA, EC 2.3.1.16
   Acetyl-CoA + Decanoyl CoA <=> 3-Oxododecanoyl-CoA + CoA  (cytosol)
   Genes: HEP81_RS23430

2. Acetyl CoA C acyltransferase  dodecanoyl CoA
   Acetyl-CoA + Dodecanoyl CoA n C120CoA <=> 3-Oxotetradecanoyl-CoA + CoA  (cytosol)
   Genes: HEP81_RS23430

3. Acyl CoA dehydrogenase  2 methylbutnoyl CoA, EC 1.3.99.2
   O2 + 2 2-Methylbutanoyl-CoA => 2 H2O + 2 Trans-2-Methylbut-2-enoyl-CoA  (cytosol)
   Genes: HEP81_RS24925 or HEP81_RS01400

4. Acyl CoA dehydrogenase  decanoyl CoA, EC 1.1.1, 1.3.99.3
   NAD+ + Decanoyl CoA <=> Trans-Dec-2-enoyl-CoA + H+ + NADH  (cytosol)
   Genes: HEP81_RS30195 or WP_078967601.1

5. Acyl CoA dehydrogenase  dodecanoyl CoA
   NAD+ + Dodecanoyl CoA n C120CoA <=> H+ + NADH + Trans Dodec 2 enoyl CoA  (cytosol)
   Genes: HEP81_RS30195 or WP_078967601.1

6. B-ketoacyl synthetase (n-C14:0), EC 2.3.1.41
   Acetyl-CoA + 17 H+ + 6 Malonyl-CoA + 12 NADPH => 6 CO2 + 7 CoA + 5 H2O + 12 NADP+ + Tetradecanoate (n-C14:0)  (cytosol)
   Genes: HEP81_RS10335 and fabF

Genes: HEP81_RS23430, HEP81_RS24925, HEP81_RS01400, HEP81_RS30195, WP_078967601.1, HEP81_RS10335, fabF